Organism: Hypericibacter adhaerens. Proteins placed by automatic annotation (unreviewed entries).

Sub-pathway: D-alanine from L-alanine
Step 1 of 1: alanine racemase (EC 5.1.1.1). Genes: alr (FRZ61_30990, A0A5J6N1J8)
  L-alanine = D-alanine [RHEA:20249]

Pathway: D-alanine biosynthesis (amino-acid biosynthesis) in Hypericibacter adhaerens.
